Ethylene mediated signaling

Organism: Phoenix dactylifera
Source: Plant Reactome R-PDA-5225756; GO: ethylene-activated signaling pathway (GO:0009873)

Inferred computationally, by protein orthology, from the curated rice pathway; names of forms and residue numbers follow that pathway's proteins.

Parent pathway: Ethylene biosynthesis and signaling

Steps:

Step 1: Transcription of OsETR2
Outputs: Homologues of OsETR2
Location: nucleoplasm
Positive regulators: Homologues of OsERF1
Where:
  Homologues of OsETR2 = any of PDK_30s1095211g001, PDK_30s808671g002, PDK_30s65509696g001
  Homologues of OsERF1 = any of PDK_30s953521g001, PDK_30s1148281g014

Genes (5): PDK_30s1095211g001, PDK_30s1148281g014, PDK_30s65509696g001, PDK_30s808671g002, PDK_30s953521g001